Organism: Pandoraea iniqua. Proteins placed by automatic annotation (unreviewed entries).

Sub-pathway: FMN from riboflavin (ATP route)
Step 1 of 1: riboflavin kinase (EC 2.7.1.26); FAD synthase (EC 2.7.7.2). Genes: PIN31115_04371 (A0A5E4XUL8)
  riboflavin + ATP = FMN + ADP + H(+) [RHEA:14357]
  FMN + ATP + H(+) = FAD + diphosphate [RHEA:17237]

Pathway: FMN biosynthesis (cofactor biosynthesis) in Pandoraea iniqua.
